One subsystem of AGORA2 Bacteroides acidifaciens ERR2221211, a genome-scale metabolic model of Bacteroides acidifaciens ERR2221211, version 2.01: 30 reactions and 11 genes.

1. 3-deoxy-D-manno-octulosonic-acid 8-phosphate synthease, reversible, EC 2.5.1.55
   D-Arabinose 5-phosphate + H2O + Phosphoenolpyruvate <-> 3-Deoxy-D-manno-octulosonate 8-phosphate + phosphate  (cytosol)
   Genes: ERR2221211.contigs.RAST.CDS.1895

2. 3-deoxy-manno-octulosonate-8-phosphatase, EC 3.1.3.45
   H2O + 3-Deoxy-D-manno-octulosonate 8-phosphate -> 3-Deoxy-D-manno-2-octulosonate + phosphate  (cytosol)
   Genes: ERR2221211.contigs.RAST.CDS.103

3. 3-deoxy-manno-octulosonate cytidylyltransferase, EC 2.7.7.38
   CTP + 3-Deoxy-D-manno-2-octulosonate -> CMP-3-deoxy-D-manno-octulosonate + Diphosphate  (cytosol)
   Genes: ERR2221211.contigs.RAST.CDS.3098

4. 3-deoxy-D-manno-octulosonic acid transferase, EC 2.4.99.13
   CMP-3-deoxy-D-manno-octulosonate + KDO-lipid IV(A) <-> CMP + H+ + KDO(2)-lipid IV(A)  (cytosol)
   Genes: ERR2221211.contigs.RAST.CDS.498

5. Endotoxin Synthesis (lauroyl transferase), EC 2.3.1.-
   Dodecanoyl-ACP (n-C12:0ACP) + KDO(2)-lipid IV(A) -> acyl carrier protein + KDO(2)-lipid IV(A) with laurate  (cytosol)
   Genes: ERR2221211.contigs.RAST.CDS.1515

6. Endotoxin Synthesis (myristoyl transferase), EC 2.3.1.-
   KDO(2)-lipid IV(A) with laurate + Myristoyl-ACP (n-C14:0ACP) -> acyl carrier protein + KDO(2)-lipid (A)  (cytosol)

7. heptosyltransferase I (LPS core synthesis), EC 2.4.1.-
   ADP-L-glycero-D-manno-heptose + KDO(2)-lipid (A) -> ADP + H+ + heptosyl-kdo2-lipidA  (cytosol)

8. heptosyltransferase II (LPS core synthesis), EC 2.4.1.-
   ADP-L-glycero-D-manno-heptose + heptosyl-kdo2-lipidA -> ADP + H+ + heptosyl-heptosyl-kdo2-lipidA  (cytosol)

9. LPS heptose kinase I (LPS core synthesis), EC 2.7.1.166
   ATP + heptosyl-heptosyl-kdo2-lipidA -> ADP + H+ + phospho-heptosyl-heptosyl-kdo2-lipidA  (cytosol)

10. heptosyltransferase III (LPS core synthesis), EC 2.4.1.-
   ADP-L-glycero-D-manno-heptose + phospho-heptosyl-heptosyl-kdo2-lipidA -> ADP + H+ + heptosyl-phospho-heptosyl-heptosyl-kdo2-lipidA  (cytosol)

11. LPS heptose kinase II (LPS core synthesis), EC 2.7.1.167
   ATP + heptosyl-phospho-heptosyl-heptosyl-kdo2-lipidA -> ADP + H+ + phospho-heptosyl-phospho-heptosyl-heptosyl-kdo2-lipidA  (cytosol)

12. 3-deoxy-D-manno-octulosonic acid transferase III (LPS core biosynthesis), EC 2.4.99.12
   CMP-3-deoxy-D-manno-octulosonate + phospho-heptosyl-phospho-heptosyl-heptosyl-kdo2-lipidA -> CMP + H+ + kdo-phospho-heptosyl-phospho-heptosyl-heptosyl-kdo2-lipidA  (cytosol)

13. rhamnosyltransferase I (LPS core biosynthesis), EC 2.4.1.-
   dTDP-L-rhamnose + kdo-phospho-heptosyl-phospho-heptosyl-heptosyl-kdo2-lipidA -> dTDP + H+ + inner core oligosaccharide lipid A (E coli)  (cytosol)

14. glucosyltransferase I (LPS core synthesis), EC 2.4.1.-
   inner core oligosaccharide lipid A (E coli) + UDPglucose -> glucosyl-inner core oligosaccharide lipid A + H+ + UDP  (cytosol)

15. galactosyltransferase I (LPS core synthesis), EC 2.4.1.-
   glucosyl-inner core oligosaccharide lipid A + UDPglucose -> galactosyl-glucosyl-inner core oligosaccharide lipid A + H+ + UDP  (cytosol)

16. glucosyltransferase II (LPS core synthesis), EC 2.4.1.-
   galactosyl-glucosyl-inner core oligosaccharide lipid A + UDPglucose -> glucosyl-galactosyl-glucosyl-inner core oligosaccharide lipid A + H+ + UDP  (cytosol)

17. glucosyltransferase III (LPS core synthesis), EC 2.4.1.-
   glucosyl-galactosyl-glucosyl-inner core oligosaccharide lipid A + UDPglucose -> glucosyl-glucosyl-galactosyl-glucosyl-inner core oligosaccharide lipid A + H+ + UDP  (cytosol)

18. heptosyltransferase IV (LPS core synthesis), EC 2.4.1.56
   ADP-L-glycero-D-manno-heptose + glucosyl-glucosyl-galactosyl-glucosyl-inner core oligosaccharide lipid A -> ADP + core oligosaccharide lipid A + H+  (cytosol)

19. 3-deoxy-D-manno-octulosonic acid transferase, EC 2.4.99.12
   CMP-3-deoxy-D-manno-octulosonate + 2,3,23-Tetrakis(beta-hydroxymyristoyl)-D-glucosaminyl-1,6-beta-D-glucosamine 1,4-bisphosphate -> CMP + H+ + KDO-lipid IV(A)  (cytosol)
   Genes: ERR2221211.contigs.RAST.CDS.498

20. sedoheptulose 7-phosphate isomerase (reversible), EC 5.3.1.-
   Sedoheptulose 7-phosphate <-> D-Glycero-D-manno-heptose 7-phosphate  (cytosol)

21. D-glycero-D-manno-heptose 7-phosphate kinase, EC 2.7.1.167, 2.7.7.70
   ATP + D-Glycero-D-manno-heptose 7-phosphate -> ADP + D-Glycero-D-manno-heptose 1,7-bisphosphate + H+  (cytosol)

22. D-glycero-D-manno-heptose 1,7-bisphosphate phosphatase, EC 3.1.3.82, 3.1.3.83
   D-Glycero-D-manno-heptose 1,7-bisphosphate + H2O -> D-Glycero-D-manno-heptose 1-phosphate + phosphate  (cytosol)

23. D-glycero-D-manno-hepose 1-phosphate adenyltransferase, EC 2.7.1.167, 2.7.7.70
   ATP + D-Glycero-D-manno-heptose 1-phosphate + H+ -> ADP-D-glycero-D-manno-heptose + Diphosphate  (cytosol)

24. ADP-D-glycero-D-manno-heptose epimerase, EC 5.1.3.20
   ADP-D-glycero-D-manno-heptose -> ADP-L-glycero-D-manno-heptose  (cytosol)

25. dTDP-4-dehydrorhamnose reductase, reversible, EC 1.1.1.133
   dTDP-4-dehydro-6-deoxy-L-mannose(2-) + H+ + NADPH <-> dTDP-L-rhamnose + NADP+  (cytosol)
   Genes: ERR2221211.contigs.RAST.CDS.836 or ERR2221211.contigs.RAST.CDS.2403

26. UDP-3-O-acetylglucosamine deacetylase, EC 3.5.1.108
   H2O + UDP-3-O-(3-hydroxytetradecanoyl)-N-acetylglucosamine -> Acetate + UDP-3-O-(3-hydroxytetradecanoyl)-D-glucosamine  (cytosol)

27. UDP-3-O-(3-hydroxymyristoyl)glucosamine acyltransferase, EC 2.3.1.191
   (R)-3-Hydroxytetradecanoyl-[acyl-carrier protein] + UDP-3-O-(3-hydroxytetradecanoyl)-D-glucosamine -> acyl carrier protein + H+ + UDP-2,3-bis(3-hydroxytetradecanoyl)glucosamine  (cytosol)
   Genes: ERR2221211.contigs.RAST.CDS.3967

28. Lipid A disaccaride synthase, EC 2.4.1.182
   2,3-Bis(3-hydroxytetradecanoyl)-beta-D-glucosaminyl 1-phosphate + UDP-2,3-bis(3-hydroxytetradecanoyl)glucosamine -> H+ + Lipid A Disaccharide + UDP  (cytosol)
   Genes: ERR2221211.contigs.RAST.CDS.4055

29. Tetraacyldisaccharide 4kinase, EC 2.7.1.130
   ATP + Lipid A Disaccharide -> ADP + H+ + 2,3,23-Tetrakis(beta-hydroxymyristoyl)-D-glucosaminyl-1,6-beta-D-glucosamine 1,4-bisphosphate  (cytosol)
   Genes: ERR2221211.contigs.RAST.CDS.3728

30. UDP-sugar hydrolase, EC 3.6.1.45
   H2O + UDP-2,3-bis(3-hydroxytetradecanoyl)glucosamine -> 2 H+ + 2,3-Bis(3-hydroxytetradecanoyl)-beta-D-glucosaminyl 1-phosphate + UMP  (cytosol)
   Genes: ERR2221211.contigs.RAST.CDS.1308

Genes: ERR2221211.contigs.RAST.CDS.498, ERR2221211.contigs.RAST.CDS.1515, ERR2221211.contigs.RAST.CDS.3098, ERR2221211.contigs.RAST.CDS.103, ERR2221211.contigs.RAST.CDS.1895, ERR2221211.contigs.RAST.CDS.4055, ERR2221211.contigs.RAST.CDS.836, ERR2221211.contigs.RAST.CDS.2403, ERR2221211.contigs.RAST.CDS.3728, ERR2221211.contigs.RAST.CDS.3967, ERR2221211.contigs.RAST.CDS.1308

Subsystem: Lipopolysaccharide biosynthesis